One subsystem of 9685 (GEMsforTrophicLevels), a genome-scale metabolic model of Felis catus: 64 reactions and 5 genes.

reaction | equation | compartment | EC | gene rule | PMID
HMR_0154 | H2O + propanoyl-CoA -> CoA + H+ + propanoate | cytosol | 3.1.2.2 | ENSFCAG00000004030 or ENSFCAG00000006323 or ENSFCAG00000025396 or ENSFCAG00000034073 | 11013297
HMR_0189 | H2O + lauroyl-CoA -> CoA + H+ + lauric acid | cytosol | 3.1.2.2 | ENSFCAG00000006323 or ENSFCAG00000025396 or ENSFCAG00000034073 | -
Palmitoyl Coenzyme A Hydrolase | H2O + tridecanoyl-CoA -> CoA + H+ + tridecylic acid | cytosol | 3.1.2.2 | ENSFCAG00000006323 or ENSFCAG00000025396 or ENSFCAG00000034073 | -
HMR_0197 | H2O + myristoyl-CoA -> CoA + H+ + myristic acid | cytosol | 3.1.2.2 | ENSFCAG00000006323 or ENSFCAG00000025396 or ENSFCAG00000034073 | -
Palmitoyl Coenzyme A Hydrolase | (9E)-tetradecenoyl-CoA + H2O -> (9E)-tetradecenoic acid + CoA + H+ | cytosol | 3.1.2.2 | ENSFCAG00000006323 or ENSFCAG00000025396 or ENSFCAG00000034073 | -
Palmitoyl Coenzyme A Hydrolase | (7Z)-tetradecenoyl-CoA + H2O -> (7Z)-tetradecenoic acid + CoA + H+ | cytosol | 3.1.2.2 | ENSFCAG00000006323 or ENSFCAG00000025396 or ENSFCAG00000034073 | -
Palmitoyl Coenzyme A Hydrolase | 5-tetradecenoyl-CoA + H2O -> CoA + H+ + physeteric acid | cytosol | 3.1.2.2 | ENSFCAG00000006323 or ENSFCAG00000025396 or ENSFCAG00000034073 | -
Palmitoyl Coenzyme A Hydrolase | H2O + pentadecanoyl-CoA -> CoA + H+ + pentadecylic acid | cytosol | 3.1.2.2 | ENSFCAG00000006323 or ENSFCAG00000025396 or ENSFCAG00000034073 | -
HMR_0223 | H2O + palmitoyl-CoA -> CoA + H+ + palmitate | cytosol | 3.1.2.2 | ENSFCAG00000006323 or ENSFCAG00000025396 or ENSFCAG00000034073 | -
HMR_0230 | H2O + palmitoleoyl-CoA -> CoA + H+ + palmitolate | cytosol | 3.1.2.2 | ENSFCAG00000006323 or ENSFCAG00000025396 or ENSFCAG00000034073 | -
Palmitoyl Coenzyme A Hydrolase | 7-hexadecenoyl-CoA + H2O -> 7-palmitoleic acid + CoA + H+ | cytosol | 3.1.2.2 | ENSFCAG00000006323 or ENSFCAG00000025396 or ENSFCAG00000034073 | -
Palmitoyl Coenzyme A Hydrolase | H2O + heptadecanoyl-CoA -> CoA + H+ + margaric acid | cytosol | 3.1.2.2 | ENSFCAG00000006323 or ENSFCAG00000025396 or ENSFCAG00000034073 | -
Palmitoyl Coenzyme A Hydrolase | (10Z)-heptadecenoyl-CoA + H2O -> (10Z)-heptadecenoic acid + CoA + H+ | cytosol | 3.1.2.2 | ENSFCAG00000006323 or ENSFCAG00000025396 or ENSFCAG00000034073 | -
Palmitoyl Coenzyme A Hydrolase | 9-heptadecenoyl-CoA + H2O -> 9-heptadecylenic acid + CoA + H+ | cytosol | 3.1.2.2 | ENSFCAG00000006323 or ENSFCAG00000025396 or ENSFCAG00000034073 | -
HMR_0250 | H2O + stearoyl-CoA -> CoA + H+ + stearate | cytosol | 3.1.2.2 | ENSFCAG00000006323 or ENSFCAG00000025396 or ENSFCAG00000034073 | 10092594, 9153233, 16103133, 16940157, 10578051
Palmitoyl Coenzyme A Hydrolase | (13Z)-octadecenoyl-CoA + H2O -> (13Z)-octadecenoic acid + CoA + H+ | cytosol | 3.1.2.2 | ENSFCAG00000006323 or ENSFCAG00000025396 or ENSFCAG00000034073 | -
Palmitoyl Coenzyme A Hydrolase | cis-vaccenoyl-CoA + H2O -> cis-vaccenic acid + CoA + H+ | cytosol | 3.1.2.2 | ENSFCAG00000006323 or ENSFCAG00000025396 or ENSFCAG00000034073 | -
HMR_0264 | H2O + oleoyl-CoA -> CoA + H+ + oleate | cytosol | 3.1.2.2 | ENSFCAG00000006323 or ENSFCAG00000025396 or ENSFCAG00000034073 | -
Palmitoyl Coenzyme A Hydrolase | (9E)-octadecenoyl-CoA + H2O -> CoA + elaidate + H+ | cytosol | 3.1.2.2 | ENSFCAG00000006323 or ENSFCAG00000025396 or ENSFCAG00000034073 | -
Palmitoyl Coenzyme A Hydrolase | (7Z)-octadecenoyl-CoA + H2O -> (7Z)-octadecenoic acid + CoA + H+ | cytosol | 3.1.2.2 | ENSFCAG00000006323 or ENSFCAG00000025396 or ENSFCAG00000034073 | -
Palmitoyl Coenzyme A Hydrolase | (6Z,9Z)-octadecadienoyl-CoA + H2O -> (6Z,9Z)-octadecadienoic acid + CoA + H+ | cytosol | 3.1.2.2 | ENSFCAG00000006323 or ENSFCAG00000025396 or ENSFCAG00000034073 | -
Palmitoyl Coenzyme A Hydrolase | H2O + nonadecanoyl-CoA -> CoA + H+ + nonadecylic acid | cytosol | 3.1.2.2 | ENSFCAG00000006323 or ENSFCAG00000025396 or ENSFCAG00000034073 | -
HMR_0284 | eicosanoyl-CoA + H2O -> CoA + eicosanoate + H+ | cytosol | 3.1.2.2 | ENSFCAG00000006323 or ENSFCAG00000025396 or ENSFCAG00000034073 | 10092594, 9153233, 16103133, 16940157, 10578051
Palmitoyl Coenzyme A Hydrolase | (13Z)-eicosenoyl-CoA + H2O -> (13Z)-eicosenoic acid + CoA + H+ | cytosol | 3.1.2.2 | ENSFCAG00000006323 or ENSFCAG00000025396 or ENSFCAG00000034073 | -
HMR_0294 | (11Z)-eicosenoyl-CoA + H2O -> cis-gondoic acid + CoA + H+ | cytosol | 3.1.2.2 | ENSFCAG00000006323 or ENSFCAG00000025396 or ENSFCAG00000034073 | -
Palmitoyl Coenzyme A Hydrolase | 9-eicosenoyl-CoA + H2O -> 9-eicosenoic acid + CoA + H+ | cytosol | 3.1.2.2 | ENSFCAG00000006323 or ENSFCAG00000025396 or ENSFCAG00000034073 | -
Palmitoyl Coenzyme A Hydrolase | (8Z,11Z)-eicosadienoyl-CoA + H2O -> 8,11-eicosadienoic acid + CoA + H+ | cytosol | 3.1.2.2 | ENSFCAG00000006323 or ENSFCAG00000025396 or ENSFCAG00000034073 | -
Palmitoyl Coenzyme A Hydrolase | (5Z,8Z,11Z)-eicosatrienoyl-CoA + H2O -> CoA + H+ + mead acid | cytosol | 3.1.2.2 | ENSFCAG00000006323 or ENSFCAG00000025396 or ENSFCAG00000034073 | -
Palmitoyl Coenzyme A Hydrolase | H2O + heneicosanoyl-CoA -> CoA + H+ + henicosanoic acid | cytosol | 3.1.2.2 | ENSFCAG00000006323 or ENSFCAG00000025396 or ENSFCAG00000034073 | -
HMR_0314 | docosanoyl-CoA + H2O -> behenic acid + CoA + H+ | cytosol | 3.1.2.2 | ENSFCAG00000006323 or ENSFCAG00000025396 or ENSFCAG00000034073 | 10092594, 9153233, 16103133, 16940157, 10578051
HMR_0320 | (13Z)-docosenoyl-CoA + H2O -> cis-erucic acid + CoA + H+ | cytosol | 3.1.2.2 | ENSFCAG00000006323 or ENSFCAG00000025396 or ENSFCAG00000034073 | -
Palmitoyl Coenzyme A Hydrolase | (11Z)-docosenoyl-CoA + H2O -> cis-cetoleic acid + CoA + H+ | cytosol | 3.1.2.2 | ENSFCAG00000006323 or ENSFCAG00000025396 or ENSFCAG00000034073 | -
Palmitoyl Coenzyme A Hydrolase | H2O + tricosanoyl-CoA -> CoA + H+ + tricosanoic acid | cytosol | 3.1.2.2 | ENSFCAG00000006323 or ENSFCAG00000025396 or ENSFCAG00000034073 | -
HMR_0332 | H2O + tetracosanoyl-CoA -> CoA + H+ + lignocerate | cytosol | 3.1.2.2 | ENSFCAG00000006323 or ENSFCAG00000025396 or ENSFCAG00000034073 | 10092594, 9153233, 16103133, 16940157, 10578051
HMR_0338 | (15Z)-tetracosenoyl-CoA + H2O -> CoA + H+ + nervonic acid | cytosol | 3.1.2.2 | ENSFCAG00000006323 or ENSFCAG00000025396 or ENSFCAG00000034073 | -
HMR_0342 | H2O + hexacosanoyl-CoA -> cerotic acid + CoA + H+ | cytosol | 3.1.2.2 | ENSFCAG00000006323 or ENSFCAG00000025396 or ENSFCAG00000034073 | -
Palmitoyl Coenzyme A Hydrolase | H2O + hexacosenoyl-CoA -> CoA + H+ + ximenic acid | cytosol | 3.1.2.2 | ENSFCAG00000006323 or ENSFCAG00000025396 or ENSFCAG00000034073 | -
HMR_0350 | H2O + linolenoyl-CoA -> CoA + H+ + linolenate | cytosol | 3.1.2.2 | ENSFCAG00000006323 or ENSFCAG00000025396 or ENSFCAG00000034073 | -
Palmitoyl Coenzyme A Hydrolase | (6Z,9Z,12Z,15Z)-octadecatetraenoyl-CoA + H2O -> CoA + H+ + stearidonic acid | cytosol | 3.1.2.2 | ENSFCAG00000006323 or ENSFCAG00000025396 or ENSFCAG00000034073 | -
Palmitoyl Coenzyme A Hydrolase | (8Z,11Z,14Z,17Z)-eicosatetraenoyl-CoA + H2O -> CoA + H+ + omega-3-arachidonic acid | cytosol | 3.1.2.2 | ENSFCAG00000006323 or ENSFCAG00000025396 or ENSFCAG00000034073 | -
Palmitoyl Coenzyme A Hydrolase | (5Z,8Z,11Z,14Z,17Z)-eicosapentaenoyl-CoA + H2O -> CoA + EPA + H+ | cytosol | 3.1.2.2 | ENSFCAG00000006323 or ENSFCAG00000025396 or ENSFCAG00000034073 | -
Palmitoyl Coenzyme A Hydrolase | (7Z,10Z,13Z,16Z,19Z)-docosapentaenoyl-CoA + H2O -> CoA + DPA + H+ | cytosol | 3.1.2.2 | ENSFCAG00000006323 or ENSFCAG00000025396 or ENSFCAG00000034073 | -
Palmitoyl Coenzyme A Hydrolase | (9Z,12Z,15Z,18Z,21Z)-tetracosapentaenoyl-CoA + H2O -> (9Z,12Z,15Z,18Z,21Z)-TPA + CoA + H+ | cytosol | 3.1.2.2 | ENSFCAG00000006323 or ENSFCAG00000025396 or ENSFCAG00000034073 | -
Palmitoyl Coenzyme A Hydrolase | (6Z,9Z,12Z,15Z,18Z,21Z)-tetracosahexaenoyl-CoA + H2O -> (6Z,9Z,12Z,15Z,18Z,21Z)-THA + CoA + H+ | cytosol | 3.1.2.2 | ENSFCAG00000006323 or ENSFCAG00000025396 or ENSFCAG00000034073 | -
Palmitoyl Coenzyme A Hydrolase | (4Z,7Z,10Z,13Z,16Z,19Z)-docosahexaenoyl-CoA + H2O -> CoA + DHA + H+ | cytosol | 3.1.2.2 | ENSFCAG00000006323 or ENSFCAG00000025396 or ENSFCAG00000034073 | -
Palmitoyl Coenzyme A Hydrolase | (11Z,14Z,17Z)-eicosatrienoyl-CoA + H2O -> (11Z,14Z,17Z)-eicosatrienoic acid + CoA + H+ | cytosol | 3.1.2.2 | ENSFCAG00000006323 or ENSFCAG00000025396 or ENSFCAG00000034073 | -
Palmitoyl Coenzyme A Hydrolase | 13,16,19-docosatrienoyl-CoA + H2O -> 13,16,19-docosatrienoic acid + CoA + H+ | cytosol | 3.1.2.2 | ENSFCAG00000006323 or ENSFCAG00000025396 or ENSFCAG00000034073 | -
Palmitoyl Coenzyme A Hydrolase | 10,13,16,19-docosatetraenoyl-CoA + H2O -> 10,13,16,19-docosatetraenoic acid + CoA + H+ | cytosol | 3.1.2.2 | ENSFCAG00000006323 or ENSFCAG00000025396 or ENSFCAG00000034073 | -
Palmitoyl Coenzyme A Hydrolase | 12,15,18,21-tetracosatetraenoyl-CoA + H2O -> 12,15,18,21-tetracosatetraenoic acid + CoA + H+ | cytosol | 3.1.2.2 | ENSFCAG00000006323 or ENSFCAG00000025396 or ENSFCAG00000034073 | -
HMR_0398 | H2O + linoleoyl-CoA -> CoA + H+ + linoleate | cytosol | 3.1.2.2 | ENSFCAG00000006323 or ENSFCAG00000025396 or ENSFCAG00000034073 | -
HMR_0402 | gamma-linolenoyl-CoA + H2O -> CoA + gamma-linolenate + H+ | cytosol | 3.1.2.2 | ENSFCAG00000006323 or ENSFCAG00000025396 or ENSFCAG00000034073 | -
Palmitoyl Coenzyme A Hydrolase | dihomo-gamma-linolenoyl-CoA + H2O -> CoA + dihomo-gamma-linolenate + H+ | cytosol | 3.1.2.2 | ENSFCAG00000006323 or ENSFCAG00000025396 or ENSFCAG00000034073 | -
Palmitoyl Coenzyme A Hydrolase | arachidonyl-CoA + H2O -> arachidonate + CoA + H+ | cytosol | 3.1.2.2 | ENSFCAG00000006323 or ENSFCAG00000025396 or ENSFCAG00000034073 | -
Palmitoyl Coenzyme A Hydrolase | (7Z,10Z,13Z,16Z)-docosatetraenoyl-CoA + H2O -> adrenic acid + CoA + H+ | cytosol | 3.1.2.2 | ENSFCAG00000006323 or ENSFCAG00000025396 or ENSFCAG00000034073 | -
Palmitoyl Coenzyme A Hydrolase | (9Z,12Z,15Z,18Z)-tetracosatetraenoyl-CoA + H2O -> (9Z,12Z,15Z,18Z)-TTA + CoA + H+ | cytosol | 3.1.2.2 | ENSFCAG00000006323 or ENSFCAG00000025396 or ENSFCAG00000034073 | -
Palmitoyl Coenzyme A Hydrolase | (6Z,9Z,12Z,15Z,18Z)-tetracosapentaenoyl-CoA + H2O -> (6Z,9Z,12Z,15Z,18Z)-TPA + CoA + H+ | cytosol | 3.1.2.2 | ENSFCAG00000006323 or ENSFCAG00000025396 or ENSFCAG00000034073 | -
Palmitoyl Coenzyme A Hydrolase | (4Z,7Z,10Z,13Z,16Z)-docosapentaenoyl-CoA + H2O -> (4Z,7Z,10Z,13Z,16Z)-DPA + CoA + H+ | cytosol | 3.1.2.2 | ENSFCAG00000006323 or ENSFCAG00000025396 or ENSFCAG00000034073 | -
Palmitoyl Coenzyme A Hydrolase | (11Z,14Z)-eicosadienoyl-CoA + H2O -> (11Z,14Z)-eicosadienoic acid + CoA + H+ | cytosol | 3.1.2.2 | ENSFCAG00000006323 or ENSFCAG00000025396 or ENSFCAG00000034073 | -
Palmitoyl Coenzyme A Hydrolase | (13Z,16Z)-docosadienoyl-CoA + H2O -> (13Z,16Z)-docosadienoic acid + CoA + H+ | cytosol | 3.1.2.2 | ENSFCAG00000006323 or ENSFCAG00000025396 or ENSFCAG00000034073 | -
Palmitoyl Coenzyme A Hydrolase | 10,13,16-docosatrienoyl-CoA + H2O -> 10,13,16-docosatriynoic acid + CoA + H+ | cytosol | 3.1.2.2 | ENSFCAG00000006323 or ENSFCAG00000025396 or ENSFCAG00000034073 | -
HMR_3009 | H2O + propanoyl-CoA -> CoA + H+ + propanoate | peroxisome | 3.1.2.2 | ENSFCAG00000006323 or ENSFCAG00000025396 or ENSFCAG00000034073 | 11013297
Choloyl Coenzyme A Hydrolase | acetyl-CoA + H2O -> acetate + CoA + H+ | peroxisome | 3.1.2.27 | ENSFCAG00000001888 | 10092594, 16756494
HMR_3476 | formyl-CoA + H2O -> CoA + formate + H+ | peroxisome | - | - | 9166898
HMR_3477 | formyl-CoA + H2O -> CoA + formate + H+ | cytosol | - | - | 9166898

Genes: ENSFCAG00000004030, ENSFCAG00000006323, ENSFCAG00000025396, ENSFCAG00000034073, ENSFCAG00000001888

Subsystem: Acyl-CoA hydrolysis